Pathway: Polycyclic aromatic hydrocarbon degradation - Bradyrhizobium diazoefficiens USDA 110
KEGG pathway bja00624
Organism: Bradyrhizobium diazoefficiens USDA 110 (Prokaryotes > Bacteria > Alphaproteobacteria > Bradyrhizobium)
Genes are placed on KEGG's reference pathway by orthology. The organism may not use every step.
Class: Metabolism > Xenobiotics biodegradation and metabolism

Reactions:
* 3,4-Dihydroxybenzoate => 3-Carboxy-cis,cis-muconate. 3,4-Dihydroxybenzoate + Oxygen <=> 3-Carboxy-cis,cis-muconate (R01631, EC 1.13.11.3). Catalysed by protocatechuate 3,4-dioxygenase, alpha subunit: pcaG (blr0928); protocatechuate 3,4-dioxygenase, beta subunit: pcaH (blr0927).

Compounds on the reference map, across all species:
Catechol; 3,4-Dihydroxybenzoate; 3-Hydroxybenzoate; Salicylate; 3-Carboxy-cis,cis-muconate; 3-(2-Hydroxyphenyl)propanoate; Indanone; Phthalate; Dihydrocoumarin; Naphthalene-1,2-diol; 2-Carboxybenzaldehyde; Phenanthrene-3,4-diol; 1-Hydroxy-2-naphthoate; 3,4-Dihydroxyphthalate; 4,5-Dihydroxyphthalate; (+)-cis-3,4-Dihydrophenanthrene-3,4-diol; 4-Carboxy-2-hydroxymuconate semialdehyde; cis-4,5-Dihydroxycyclohexa-1(6),2-diene-1,2-dicarboxylate; (3S,4R)-3,4-Dihydroxycyclohexa-1,5-diene-1,4-dicarboxylate; Terephthalate; 4-Hydroxyphthalate; Fluoren-9-ol; Fluoren-9-one; Benzo[a]pyrene; Fluorene; 3,4-Dihydroxyfluorene; 2-Hydroxy-4-(1-oxo-1,3-dihydro-2H-inden-2-ylidene)-but-2-enoic acid; 2-Formyl-1-indanone; 3-Hydroxy-1-indanone; (+)-(3S,4R)-cis-3,4-Dihydroxy-3,4-dihydrofluorene; 3,4-Dihydroxy-3,4-dihydro-9-fluorenone; 4-Hydroxy-9-fluorenone; 1,2-Dihydroxyfluorene; 2-Hydroxy-4-(2-oxo-1,3-dihydro-2H-inden-1-ylidene)but-2-enoic acid; 1-Formyl-2-indanone; 2-Indanone; 3-Isochromanone; Phenanthrene; 2-Hydroxy-2H-benzo[h]chromene-2-carboxylate; cis-4-(1'-Hydroxynaphth-2'-yl)-2-oxobut-3-enoate; 1-Hydroxy-2-naphthaldehyde; trans-9(S),10(S)-Dihydrodiolphenanthrene; Phenanthrene-9,10-oxide; 9-Hydroxyphenanthrene; Phenanthrene-1,2-oxide; 1-Phenanthrol; 1-Methoxyphenanthrene; Anthracene; Pyrene; 1-Hydroxypyrene; (3Z)-4-(2-Carboxyphenyl)-2-oxobut-3-enoate; Anthracene-cis-1,2-dihydrodiol; 1,2-Anthracenediol; Anthracene-9,10-dihydrodiol; 9,10-Dihydroxyanthracene; Anthraquinone; 1-Methoxy-2-hydroxyanthracene; 3-(2-Carboxyvinyl)naphthalene-2-carboxylic acid; 4-(3-Hydroxy-2-naphthyl)-2-oxobut-3-enoic acid; 6,7-Benzocoumarin; 3-Hydroxy-2-naphthoate; 2,3-Dihydroxynaphthalene; 3-[6-(Carboxymethylene)cyclohexa-2,4-dien-1-ylidene]-2-oxopropanate; 1,2-Dihydrophthalic acid; 1-Hydro-1,1a-dihydroxy-9-fluorenone; 2,3-Dihydroxy-2'-carboxybiphenyl; 2-Hydroxy-6-oxo-6-(2-carboxyphenyl)-hexa-2,4-dienoate; cis-4,5-Dihydroxy-4,5-dihydropyrene; 4,5-Dihydroxypyrene; Pyrene-4,5-dione; Phenanthrene-4,5-dicarboxylate; Phenanthrene-4-carboxylate; Pyrene-4,5-oxide; trans-4,5-Dihydroxy-4,5-dihydropyrene; cis-3,4-Phenanthrenedihydrodiol-4-carboxylate; Pyrene-1,6-dione; Pyrene-1,8-dione; 1-Methoxypyrene; 1,6-Dimethoxypyrene; 1-Hydroxy-6-methoxypyrene; 1-Methoxypyrene-6,7-oxide; 1,6-Dihydroxypyrene; 1,8-Dihydroxypyrene; 1-Hydroxypyrene-6,7-oxide; 1-Hydroxypyrene-7,8-oxide; Pyrene-1,2-oxide; 1-Pyrenylsulfate; Benzo[a]pyrene-cis-4,5-dihydrodiol; cis-4-(7-Hydroxtpyren-8-yl)-2-oxobut-3-enoate; cis-4-(8-Hydroxypyren-7-yl)-2-oxobut-3-enoate; 7,8-Dihydropyrene-8-carboxylate; 7,8-Dihydropyrene-7-carboxylate; Benzo[a]pyrene-cis-7,8-dihydrodiol; Benzo[a]pyrene-cis-9,10-dihydrodiol; 4,5-Chrysenedicarboxylate; 9,10-Dihydroxybenzo[a]pyrene; 4,5-Dihydroxybenzo[a]pyrene; 11,12-Dihydroxybenzo[a]pyrene; 10-Oxabenzo[def]chrysen-9-one; 5-Chrysenecarboxylate; 4-Chrysenecarboxylate; Benzo[a]pyrene-cis-11,12-dihydrodiol; Benzo[a]pyrene-trans-11,12-dihydrodiol; Benzo[a]pyrene-11,12-epoxide; Phthalate 3,4-cis-dihydrodiol
